Organism: Streptomyces paromomycinus. Proteins placed by automatic annotation (unreviewed entries).

Sub-pathway: L-methionine from S-methyl-5-thio-alpha-D-ribose 1-phosphate
Step 1 of 6: S-methyl-5-thioribose-1-phosphate isomerase (EC 5.3.1.23). Genes: mtnA (GKJPGBOP_05144, A0A401W7V8)
  5-(methylsulfanyl)-alpha-D-ribose 1-phosphate = 5-(methylsulfanyl)-D-ribulose 1-phosphate [RHEA:19989]
Step 3 of 6: acireductone synthase (EC 3.1.3.77); methylthioribulose 1-phosphate dehydratase (EC 4.2.1.109). Genes: fucA (GKJPGBOP_06787, A0A401WCM3)
  5-methylsulfanyl-2,3-dioxopentyl phosphate + H2O = 1,2-dihydroxy-5-(methylsulfanyl)pent-1-en-3-one + phosphate [RHEA:21700]
  5-(methylsulfanyl)-D-ribulose 1-phosphate = 5-methylsulfanyl-2,3-dioxopentyl phosphate + H2O [RHEA:15549]
Step 5 of 6: acireductone dioxygenase (Ni(2+)-requiring) (EC 1.13.11.53); acireductone dioxygenase (Fe(2+)-requiring) (EC 1.13.11.54). Genes: mtnD (GKJPGBOP_06788, A0A401WCL3)
  1,2-dihydroxy-5-(methylsulfanyl)pent-1-en-3-one + O2 = 3-(methylsulfanyl)propanoate + CO + formate + 2 H(+) [RHEA:14161]
  1,2-dihydroxy-5-(methylsulfanyl)pent-1-en-3-one + O2 = 4-methylsulfanyl-2-oxobutanoate + formate + 2 H(+) [RHEA:24504]

Pathway: L-methionine biosynthesis via salvage pathway (amino-acid biosynthesis) in Streptomyces paromomycinus.
